Organism: Solanum lycopersicum
Source: MapMan bin assignment (PLAZA 5.0)

Genes assigned to this bin (1):
- LOC101250625 (ethylene-responsive transcription factor-like protein At4g13040)

MapMan bin: RNA biosynthesis > transcriptional regulation > AP2/ERF  transcription factor superfamily > transcription factor (APD1)
Identifier: 15.5.7.4
Parent bin: RNA biosynthesis > transcriptional regulation > AP2/ERF  transcription factor superfamily
